Pathway: Pentose and glucuronate interconversions - Leptospira santarosai
KEGG pathway lst00040
Organism: Leptospira santarosai (Prokaryotes > Bacteria > Spirochaetota > Leptospira)
The steps and any description are KEGG's general ones. This genome's genes are matched to them by orthology.
Class: Metabolism > Carbohydrate metabolism

[Reactions]
* UDP-glucose <=> UDP-glucuronate. UDP-glucose + H2O + 2 NAD+ <=> UDP-glucuronate + 2 NADH + 2 H+ (R00286, EC 1.1.1.22). Catalysed by UDPglucose 6-dehydrogenase: LSS_02839.
* D-Glucose 1-phosphate => UDP-glucose. UTP + D-Glucose 1-phosphate <=> Diphosphate + UDP-glucose (R00289, EC 2.7.7.9). Catalysed by UTP--glucose-1-phosphate uridylyltransferase: LSS_07534.
* D-Ribulose 5-phosphate <=> D-Xylulose 5-phosphate (R01529, EC 5.1.3.1). Catalysed by ribulose-phosphate 3-epimerase: LSS_10923.
* D-Ribitol 5-phosphate <=> CDP-ribitol. CTP + D-Ribitol 5-phosphate <=> Diphosphate + CDP-ribitol (R02921, EC 2.7.7.40). Catalysed by D-ribitol-5-phosphate cytidylyltransferase: LSS_10503.
